One subsystem of EMBL GEMs Chitinophaga filiformis DSM 527, a genome-scale metabolic model of Chitinophaga filiformis DSM 527: 78 reactions and 35 genes.
The model file names no subsystems; reactions are grouped by the subsystem or pathway that their identifiers have in BiGG, VMH, KEGG or MetaCyc, so a group may be only a fragment of its pathway.

- D-Arabinose 5-phosphate + H2O + Phosphoenolpyruvate -> 3-Deoxy-D-manno-octulosonate 8-phosphate + Phosphate in the cytosol. 3-deoxy -D-manno-octulosonic -acid 8-phosphate synthase (EC 2.5.1.55), encoded by WP_089832474.1.
- H2O + 3-Deoxy-D-manno-octulosonate 8-phosphate -> 3-Deoxy-D-manno-2-octulosonate + Phosphate in the cytosol. 3-deoxy-manno-octulosonate-8-phosphatase (EC 3.1.3.45), encoded by WP_089832336.1.
- CTP + 3-Deoxy-D-manno-2-octulosonate -> CMP-3-deoxy-D-manno-octulosonate + Diphosphate in the cytosol. 3-deoxy-manno-octulosonate cytidylyltransferase (EC 2.7.7.38), encoded by WP_089829614.1.
- CMP-3-deoxy-D-manno-octulosonate + 2,3,2'3'-Tetrakis(beta-hydroxymyristoyl)-D-glucosaminyl-1,6-beta-D-glucosamine 1,4'-bisphosphate -> CMP + H+ + KDO-lipid IV(A) in the cytosol. 3-deoxy-D-manno-octulosonic acid transferase (EC 2.4.99.12), encoded by WP_089835350.1.
- CMP-3-deoxy-D-manno-octulosonate + KDO-lipid IV(A) -> CMP + H+ + KDO(2)-lipid IV(A) in the cytosol. 3-deoxy-D-manno-octulosonic acid transferase (EC 2.4.99.13), encoded by WP_089835350.1.
- Dodecanoyl-ACP (n-C12:0ACP) + KDO(2)-lipid IV(A) -> Acyl carrier protein + KDO(2)-lipid IV(A) with laurate in the cytosol. Endotoxin Synthesis (lauroyl transferase) (EC 2.3.1.241), encoded by WP_089833420.1 or WP_089834631.1.
- (R)-3-Hydroxytetradecanoyl-[acyl-carrier protein] + UDP-N-acetyl-D-glucosamine <-> Acyl carrier protein + UDP-3-O-(3-hydroxytetradecanoyl)-N-acetylglucosamine in the cytosol. UDP-N-acetylglucosamine acyltransferase (EC 2.3.1.129), encoded by WP_089834321.1 or (WP_012788038.1 and WP_089834321.1).
- (R)-3-Hydroxytetradecanoyl-[acyl-carrier protein] + UDP-2-N-acetylglucose-2,3-diamine <-> Acyl carrier protein + H+ + UDP-3-N-(3-hydroxytetradecanoyl)-2-N-acetylglucosediamine in the cytosol. UDP-2-N-acetylglucose-2,3-diamine acyltransferase, encoded by WP_089834321.1.
- H2O + UDP-3-N-(3-hydroxytetradecanoyl)-2-N-acetylglucosediamine -> Acetate + UDP-3-N-(3-hydroxytetradecanoyl)-glucose-2,3-diamine in the cytosol. UDP-3-N-2-N-acetylglucosediamine deacetylase, no gene assigned.
- (R)-3-Hydroxytetradecanoyl-[acyl-carrier protein] + UDP-3-N-(3-hydroxytetradecanoyl)-glucose-2,3-diamine -> Acyl carrier protein + H+ + UDP-2,3-bis(3-hydroxytetradecanoyl)glucosediamine in the cytosol. UDP-3-N-(3-hydroxymyristoyl)glucosediamine 2-N-acyltransferase, encoded by WP_089834319.1.
- 2,3-Bis(3-hydroxytetradecanoyl)-beta-D-glucosediamine 1-phosphate + UDP-2,3-bis(3-hydroxytetradecanoyl)glucosediamine -> H+ + UDP + Lipid A Disaccharide (glucosediaminyl) in the cytosol. Lipid A disaccaride synthase (glucosediaminyl), encoded by WP_089828350.1.
- ATP + Lipid A Disaccharide (glucosediaminyl) -> ADP + H+ + 2,3,2'3'-Tetrakis(beta-hydroxymyristoyl)-D-glucosaminyl-1,6-beta-D-glucosediaminyl 1,4'-bisphosphate in the cytosol. Tetraacyldisaccharide 4'kinase (glucosediaminyl), encoded by WP_089836216.1.
- CMP-3-deoxy-D-manno-octulosonate + 2,3,2'3'-Tetrakis(beta-hydroxymyristoyl)-D-glucosaminyl-1,6-beta-D-glucosediaminyl 1,4'-bisphosphate -> CMP + H+ + KDO-lipid IV(A) (glucosediaminyl) in the cytosol. 3-deoxy-D-manno-octulosonic acid transferase (glucosediaminyl), encoded by WP_089835350.1.
- CMP-3-deoxy-D-manno-octulosonate + KDO-lipid IV(A) (glucosediaminyl) -> CMP + H+ + KDO(2)-lipid IV(A) (glucosediaminyl) in the cytosol. 3-deoxy-D-manno-octulosonic acid transferase (glucosediaminyl), encoded by WP_089835350.1.
- Dodecanoyl-ACP (n-C12:0ACP) + KDO(2)-lipid IV(A) (glucosediaminyl) -> Acyl carrier protein + KDO(2)-lipid IV(A) with laurate (glucosediaminyl) in the cytosol. Endotoxin Synthesis (lauroyl transferase) (glucosediaminyl), encoded by WP_089833420.1.
- Myristoyl-ACP (n-C14:0ACP) + KDO(2)-lipid IV(A) with laurate (glucosediaminyl) -> Acyl carrier protein + KDO(2)-lipid (A) (glucosediaminyl) in the cytosol. Endotoxin Synthesis (myristoyl transferase) (glucosediaminyl), no gene assigned.
- ADP-L-glycero-D-manno-heptose + KDO(2)-lipid (A) (glucosediaminyl) -> ADP + H+ + Heptosyl-kdo2-lipidA (glucosediaminyl) in the cytosol. Heptosyltransferase I (LPS core synthesis) (glucosediaminyl), no gene assigned.
- ADP-L-glycero-D-manno-heptose + Heptosyl-kdo2-lipidA (glucosediaminyl) -> ADP + H+ + Heptosyl-heptosyl-kdo2-lipidA (glucosediaminyl) in the cytosol. Heptosyltransferase II (LPS core synthesis) (glucosediaminyl), encoded by WP_089831426.1.
- UDPglucose + Heptosyl-heptosyl-kdo2-lipidA (glucosediaminyl) -> H+ + UDP + Glucosyl-heptosyl-heptosyl-kdo2-lipidA (glucosediamine) in the cytosol. Glucosyltransferase (LPS core synthesis) (glucosediamine) (glucosyl-(1->4Hep1)-heptosyl-(1->3)-heptosyl-(1->5)-kdo2-lipidA), encoded by WP_089833004.1.
- ADP-L-glycero-D-manno-heptose + Glucosyl-heptosyl-heptosyl-kdo2-lipidA (glucosediamine) -> ADP + H+ + Heptosyl-glucosyl-heptosyl-heptosyl-kdo2-lipidA (glucosediamine) in the cytosol. Heptosyltransferase (LPS core synthesis) (glucosediamine) (heptosyl-(1->3Hep2)-glucosyl-(1->4Hep1)-heptosyl-(1->3)-heptosyl-(1->5)-kdo2-lipidA), no gene assigned.
- ATP [cytosol] + H2O [cytosol] + Heptosyl-glucosyl-heptosyl-heptosyl-kdo2-lipidA (glucosediamine) [cytosol] -> ADP [cytosol] + H+ [cytosol] + Phosphate [cytosol] + Heptosyl-glucosyl-heptosyl-heptosyl-kdo2-lipidA (glucosediamine) [periplasm]. Geobacter metallireucens modelified lipid A transport via ABC system (periplasm), encoded by WP_089828979.1.
- Undecaprenyl phosphate-4-amino-4-deoxy-L-arabinose + Heptosyl-glucosyl-heptosyl-heptosyl-kdo2-lipidA (glucosediamine) -> Undecaprenyl phosphate + 4-Amino-4-deoxy-L-arabinose modified core oligosaccharide lipid A (G. metallireducens, variant 2) in the periplasm. 4-amino-4-deoxy-L-arabinotransferase (LPS lipid A modification, periplasmic face of membrane)), encoded by WP_089829952.1.
- ATP [cytosol] + H2O [cytosol] + 4-Amino-4-deoxy-L-arabinose modified core oligosaccharide lipid A (G. metallireducens, variant 2) [periplasm] -> ADP [cytosol] + H+ [cytosol] + Phosphate [cytosol] + 4-Amino-4-deoxy-L-arabinose modified core oligosaccharide lipid A (G. metallireducens, variant 2) [extracellular space]. G. metallireducens core lipid A transport via ABC system (periplasm to extracellular), no gene assigned.
- Undecaprenyl phosphate [periplasm] -> Undecaprenyl phosphate [cytosol]. Undecaprenyl phosphate transport (cytoplasm to periplasm), no gene assigned.
- Undecaprenyl phosphate + Uridine 5''-diphospho-{beta}-4-deoxy-4-formamido-L-arabinose -> Undecaprenyl phosphate-4-amino-4-formyl-L-arabinose + UDP in the cytosol. Undecaprenyl phosphate-L-Ara4FN transferase, encoded by WP_089835951.1.
- H2O + Undecaprenyl phosphate-4-amino-4-formyl-L-arabinose -> Formate + Undecaprenyl phosphate-4-amino-4-deoxy-L-arabinose in the cytosol. Undecaprenyl phosphate-L-Ara4FN formylase, no gene assigned.
- Undecaprenyl phosphate-4-amino-4-deoxy-L-arabinose [cytosol] -> Undecaprenyl phosphate-4-amino-4-deoxy-L-arabinose [periplasm]. Transport (cytoplasm to periplasm), no gene assigned.
- Undecaprenyl phosphate-4-amino-4-deoxy-L-arabinose + Heptosyl-glucosyl-heptosyl-heptosyl-kdo2-lipidA -> Undecaprenyl phosphate + 4-Amino-4-deoxy-L-arabinose modified core oligosaccharide lipid A (G. metallireducens, variant 1) in the periplasm. 4-amino-4-deoxy-L-arabinotransferase (LPS lipid A modification, periplasmic face of membrane)), encoded by WP_089829952.1.
- ATP [cytosol] + H2O [cytosol] + 4-Amino-4-deoxy-L-arabinose modified core oligosaccharide lipid A (G. metallireducens, variant 1) [periplasm] -> ADP [cytosol] + H+ [cytosol] + Phosphate [cytosol] + 4-Amino-4-deoxy-L-arabinose modified core oligosaccharide lipid A (G. metallireducens, variant 1) [extracellular space]. G. metallireducens core lipid A transport via ABC system (periplasm to extracellular), no gene assigned.
- Core oligosaccharide lipid A + Undecaprenyl phosphate-4-amino-4-deoxy-L-arabinose -> 4-Amino-4-deoxy-L-arabinose modified core oligosaccharide lipid A + Undecaprenyl phosphate in the periplasm. 4-amino-4-deoxy-L-arabinotransferase (LPS lipid A modification, periplasmic face of membrane)), encoded by WP_089834287.1.
- 4-Amino-4-deoxy-L-arabinose modified core oligosaccharide lipid A [periplasm] -> 4-Amino-4-deoxy-L-arabinose modified core oligosaccharide lipid A [extracellular space]. Arabinose modified core oligosaccharide lipid A transport via vector (periplasm to extracellular), no gene assigned.
- H2O + UDP-2,3-bis(3-hydroxytetradecanoyl)glucosediamine -> 2 H+ + UMP + 2,3-Bis(3-hydroxytetradecanoyl)-beta-D-glucosediamine 1-phosphate in the cytosol. UDP-N-2,N-3-di-(3-hydroxyacyl)glucosediamine pyrophosphatase, encoded by WP_089829042.1.
- H2O + UDP-3-O-(3-hydroxytetradecanoyl)-N-acetylglucosamine -> Acetate + UDP-3-O-(3-hydroxytetradecanoyl)-D-glucosamine in the cytosol. UDP-3-O-acetylglucosamine deacetylase (EC 3.5.1.108), encoded by WP_089834320.1.
- (R)-3-Hydroxytetradecanoyl-[acyl-carrier protein] + UDP-3-O-(3-hydroxytetradecanoyl)-D-glucosamine -> Acyl carrier protein + H+ + UDP-2,3-bis(3-hydroxytetradecanoyl)glucosamine in the cytosol. UDP-3-O-(3-hydroxymyristoyl)glucosamine acyltransferase (EC 2.3.1.191), encoded by WP_089829417.1 or WP_089834319.1.
- 2,3-Bis(3-hydroxytetradecanoyl)-beta-D-glucosaminyl 1-phosphate + UDP-2,3-bis(3-hydroxytetradecanoyl)glucosamine -> H+ + Lipid A Disaccharide + UDP in the cytosol. Lipid A disaccaride synthase (EC 2.4.1.182), encoded by WP_089828350.1.
- ATP + Lipid A Disaccharide -> ADP + H+ + 2,3,2'3'-Tetrakis(beta-hydroxymyristoyl)-D-glucosaminyl-1,6-beta-D-glucosamine 1,4'-bisphosphate in the cytosol. Tetraacyldisaccharide 4'kinase (EC 2.7.1.130), encoded by WP_089836216.1.
- H2O + UDP-2,3-bis(3-hydroxytetradecanoyl)glucosamine -> 2 H+ + 2,3-Bis(3-hydroxytetradecanoyl)-beta-D-glucosaminyl 1-phosphate + UMP in the cytosol. UDP-sugar hydrolase (EC 3.6.1.54), encoded by WP_089829042.1.
- KDO(2)-lipid IV(A) with laurate + Myristoyl-ACP (n-C14:0ACP) -> Acyl carrier protein + KDO(2)-lipid (A) in the cytosol. Endotoxin Synthesis (myristoyl transferase) (EC 2.3.1.243), no gene assigned.
- ADP-L-glycero-D-manno-heptose + KDO(2)-lipid (A) -> ADP + H+ + Heptosyl-kdo2-lipidA in the cytosol. Heptosyltransferase I (LPS core synthesis) (EC 2.4), no gene assigned.
- ADP-L-glycero-D-manno-heptose + Heptosyl-kdo2-lipidA -> ADP + H+ + Heptosyl-heptosyl-kdo2-lipidA in the cytosol. Heptosyltransferase II (LPS core synthesis) (EC 2), encoded by WP_089831426.1.
- Heptosyl-heptosyl-kdo2-lipidA + UDPglucose -> H+ + UDP + Glucosyl-heptosyl-heptosyl-kdo2-lipidA in the cytosol. Glucosyltransferase (LPS core synthesis) (glucosyl-(1->4Hep1)-heptosyl-(1->3)-heptosyl-(1->5)-kdo2-lipidA), encoded by WP_089833004.1.
- ADP-L-glycero-D-manno-heptose + Glucosyl-heptosyl-heptosyl-kdo2-lipidA -> ADP + H+ + Heptosyl-glucosyl-heptosyl-heptosyl-kdo2-lipidA in the cytosol. Heptosyltransferase (LPS core synthesis) (heptosyl-(1->3Hep2)-glucosyl-(1->4Hep1)-heptosyl-(1->3)-heptosyl-(1->5)-kdo2-lipidA), no gene assigned.
- ATP [cytosol] + H2O [cytosol] + Heptosyl-glucosyl-heptosyl-heptosyl-kdo2-lipidA [cytosol] -> ADP [cytosol] + H+ [cytosol] + Phosphate [cytosol] + Heptosyl-glucosyl-heptosyl-heptosyl-kdo2-lipidA [periplasm]. Geobacter metallireucens modelified lipid A transport via ABC system (periplasm), encoded by WP_089828979.1.
- ATP + Heptosyl-heptosyl-kdo2-lipidA -> ADP + H+ + Phospho-heptosyl-heptosyl-kdo2-lipidA in the cytosol. LPS heptose kinase I (LPS core synthesis), no gene assigned.
- ADP-L-glycero-D-manno-heptose + Phospho-heptosyl-heptosyl-kdo2-lipidA -> ADP + H+ + Heptosyl-phospho-heptosyl-heptosyl-kdo2-lipidA in the cytosol. Heptosyltransferase III (LPS core synthesis), no gene assigned.
- ATP + Heptosyl-phospho-heptosyl-heptosyl-kdo2-lipidA -> ADP + H+ + Phospho-heptosyl-phospho-heptosyl-heptosyl-kdo2-lipidA in the cytosol. LPS heptose kinase II (LPS core synthesis), no gene assigned.
- CMP-3-deoxy-D-manno-octulosonate + Phospho-heptosyl-phospho-heptosyl-heptosyl-kdo2-lipidA -> CMP + H+ + Kdo-phospho-heptosyl-phospho-heptosyl-heptosyl-kdo2-lipidA in the cytosol. 3-deoxy-D-manno-octulosonic acid transferase III (LPS core biosynthesis), no gene assigned.
- DTDP-L-rhamnose + Kdo-phospho-heptosyl-phospho-heptosyl-heptosyl-kdo2-lipidA -> DTDP + H+ + Inner core oligosaccharide lipid A (E coli) in the cytosol. Rhamnosyltransferase I (LPS core biosynthesis), no gene assigned.
- Inner core oligosaccharide lipid A (E coli) + UDPglucose -> Glucosyl-inner core oligosaccharide lipid A + H+ + UDP in the cytosol. Glucosyltransferase I (LPS core synthesis), encoded by WP_089833844.1.
- Glucosyl-inner core oligosaccharide lipid A + UDPglucose -> Galactosyl-glucosyl-inner core oligosaccharide lipid A + H+ + UDP in the cytosol. Galactosyltransferase I (LPS core synthesis), no gene assigned.
- Galactosyl-glucosyl-inner core oligosaccharide lipid A + UDPglucose -> Glucosyl-galactosyl-glucosyl-inner core oligosaccharide lipid A + H+ + UDP in the cytosol. Glucosyltransferase II (LPS core synthesis), no gene assigned.
- Glucosyl-galactosyl-glucosyl-inner core oligosaccharide lipid A + UDPglucose -> Glucosyl-glucosyl-galactosyl-glucosyl-inner core oligosaccharide lipid A + H+ + UDP in the cytosol. Glucosyltransferase III (LPS core synthesis), no gene assigned.
- ADP-L-glycero-D-manno-heptose + Glucosyl-glucosyl-galactosyl-glucosyl-inner core oligosaccharide lipid A -> ADP + Core oligosaccharide lipid A + H+ in the cytosol. Heptosyltransferase IV (LPS core synthesis) (EC 2.4.1.56), no gene assigned.
- ATP [cytosol] + Core oligosaccharide lipid A [cytosol] + H2O [cytosol] -> ADP [cytosol] + H+ [cytosol] + Phosphate [cytosol] + Core oligosaccharide lipid A [periplasm]. Core oligosaccharide lipid A transport via ABC system (periplasm), encoded by WP_089834361.1 or WP_089836586.1.
- Core oligosaccharide lipid A + (O16 antigen)x4 undecaprenyl diphosphate -> H+ + (O16 antigen)x4 core oligosaccharide lipid A + Undecaprenyl diphosphate in the periplasm. O16 anitgen (x4) ligase (periplasm), no gene assigned.
- (O16 antigen)x4 core oligosaccharide lipid A [periplasm] -> (O16 antigen)x4 core oligosaccharide lipid A [extracellular space]. O16 antigen (x4) core oligosaccharide lipid A transport (periplasm to extracellular), no gene assigned.
- ATP [cytosol] + H2O [cytosol] + KDO(2)-lipid (A) [cytosol] -> ADP [cytosol] + H+ [cytosol] + Phosphate [cytosol] + KDO(2)-lipid (A) [periplasm]. Lipid A transport via ABC system (periplasm), encoded by WP_089828979.1 or WP_089834361.1 or WP_089836586.1.
- KDO(2)-lipid (A) + Phosphatidylethanolamine (dihexadec-9enoyl, n-C16:1) -> 1,2-Diacyl-sn-glycerol (dihexadec-9-enoyl, n-C16:1) + Phosphoethanolamine KDO(2)-lipid (A) in the periplasm. Phosphoethanolamine transferase (c-C16:1), encoded by WP_089838031.1.
- Phosphoethanolamine KDO(2)-lipid (A) [periplasm] -> Phosphoethanolamine KDO(2)-lipid (A) [extracellular space]. Phosphoethanolamine lipid A transport via vector (periplasm to extracellular), no gene assigned.
- KDO(2)-lipid (A) + Phosphatidylethanolamine (dioctadec-11-enoyl, n-C18:1) -> 1,2-Diacyl-sn-glycerol (dioctadec-11-enoyl, n-C18:1) + Phosphoethanolamine KDO(2)-lipid (A) in the periplasm. Phosphoethanolamine transferase (c-C16:1), encoded by WP_089838031.1.
- Acetyl-CoA + Rhamanosyl-N-acetylglucosamyl-undecaprenyl diphosphate -> O-acetyl-rhamanosyl-N-acetylglucosamyl-undecaprenyl diphosphate + CoA in the cytosol. Rhamanosyl-N-acetylglucosamyl-undecaprenyl diphosphate O-acetyltransferase (LPS O16 antigen biosynthesis), encoded by WP_089836289.1.
- O-acetyl-rhamanosyl-N-acetylglucosamyl-undecaprenyl diphosphate + UDPglucose -> Glucosyl-O-acetyl-rhamanosyl-N-acetylglucosamyl-undecaprenyl diphosphate + H+ + UDP in the cytosol. Glucosyltransferase I (LPS O16 antigen biosynthesis), no gene assigned.
- Glucosyl-O-acetyl-rhamanosyl-N-acetylglucosamyl-undecaprenyl diphosphate + UDP-D-galacto-1,4-furanose -> Galactofuranosyl-glucosyl-O-acetyl-rhamanosyl-N-acetylglucosamyl-undecaprenyl diphosphate + H+ + UDP in the cytosol. Galactofuranosyltransferase (LPS O16 antigen biosynthesis), no gene assigned.
- Galactofuranosyl-glucosyl-O-acetyl-rhamanosyl-N-acetylglucosamyl-undecaprenyl diphosphate + UDPglucose -> H+ + O16 antigen undecaprenyl diphosphate + UDP in the cytosol. Glucosyltransferase II (LPS O16 antigen biosynthesis), no gene assigned.
- O16 antigen undecaprenyl diphosphate [cytosol] -> O16 antigen undecaprenyl diphosphate [periplasm]. O16 antigen (flippase, cytoplasm to periplasm), no gene assigned.
- 2 O16 antigen undecaprenyl diphosphate -> H+ + (O16 antigen)x2 undecaprenyl diphosphate + Undecaprenyl diphosphate in the periplasm. O16 antigen polymerase (periplasm), no gene assigned.
- (O16 antigen)x2 undecaprenyl diphosphate + O16 antigen undecaprenyl diphosphate -> H+ + (O16 antigen)x3 undecaprenyl diphosphate + Undecaprenyl diphosphate in the periplasm. O16 antigen polymerase (periplasm), no gene assigned.
- (O16 antigen)x3 undecaprenyl diphosphate + O16 antigen undecaprenyl diphosphate -> H+ + (O16 antigen)x4 undecaprenyl diphosphate + Undecaprenyl diphosphate in the periplasm. O16 antigen polymerase (periplasm), no gene assigned.
- Sedoheptulose 7-phosphate -> D-Glycero-D-manno-heptose 7-phosphate in the cytosol. Sedoheptulose 7-phosphate isomerase (EC 5.3.1.28), encoded by WP_089835959.1.
- ATP + D-Glycero-D-manno-heptose 7-phosphate -> ADP + D-Glycero-D-manno-heptose 1,7-bisphosphate + H+ in the cytosol. D-glycero-D-manno-heptose 7-phosphate kinase, encoded by WP_089831428.1.
- D-Glycero-D-manno-heptose 1,7-bisphosphate + H2O -> D-Glycero-D-manno-heptose 1-phosphate + Phosphate in the cytosol. D-glycero-D-manno-heptose 1,7-bisphosphate phosphatase, encoded by WP_089831430.1 or WP_089836105.1.
- ATP + D-Glycero-D-manno-heptose 1-phosphate + H+ -> ADP-D-glycero-D-manno-heptose + Diphosphate in the cytosol. D-glycero-D-manno-hepose 1-phosphate adenyltransferase (EC 2.7.7.70), encoded by WP_089831428.1.
- ADP-D-glycero-D-manno-heptose -> ADP-L-glycero-D-manno-heptose in the cytosol. ADP-D-glycero-D-manno-heptose epimerase (EC 5.1.3.20), encoded by WP_089833069.1.
- NAD+ + UDP-N-acetyl-D-glucosamine <-> H+ + NADH + UDP-2-acetamido-2-deoxy-alpha-D-ribo-hexopyranos-3-ulose in the cytosol. UDP-N-acetylglucosamine 3-dehydrogenase, NAD-dependent, encoded by WP_089835337.1.
- L-Glutamate + UDP-2-acetamido-2-deoxy-alpha-D-ribo-hexopyranos-3-ulose <-> 2-Oxoglutarate + UDP-2-N-acetylglucose-2,3-diamine in the cytosol. UDP-2-acetamido-2-deoxy-alpha-D-ribo-hexopyranos-3-ulose 3-aminotransferase, encoded by WP_089835351.1.
- L-Glutamate + UDP-4-keto-pyranose <-> 2-Oxoglutarate + Uridine 5''-diphospho-{beta}-4-deoxy-4-amino-L-arabinose in the cytosol. UDP-4''-ketopentose:UDP-4-amino-4-deoxy-L-arabinose aminotransferase (EC 2.6.1.87), encoded by WP_089829612.1 or WP_089832112.1.
- 10-Formyltetrahydrofolate + Uridine 5''-diphospho-{beta}-4-deoxy-4-amino-L-arabinose -> H+ + 5,6,7,8-Tetrahydrofolate + Uridine 5''-diphospho-{beta}-4-deoxy-4-formamido-L-arabinose in the cytosol. UDP-L-Ara4N formyltransferase (EC 2.1.2.13), encoded by WP_089831141.1.
- NAD+ + UDP-D-glucuronate -> CO2 + NADH + UDP-4-keto-pyranose in the cytosol. UDP-glucuronate C-4'' decarboxylase (EC 1.1.1.305), encoded by WP_089831141.1.

Genes: WP_089833069.1, WP_089834361.1, WP_089836586.1, WP_089833420.1, WP_089834631.1, WP_089833844.1, WP_089833004.1, WP_089828979.1, WP_089831428.1, WP_089831430.1, WP_089836105.1, WP_089831426.1, WP_089829614.1, WP_089832336.1, WP_089832474.1, WP_089829952.1, WP_089834287.1, WP_089828350.1, WP_089835350.1, WP_089836289.1, WP_089838031.1, WP_089835959.1, WP_089836216.1, WP_089829417.1, WP_089834319.1, WP_089835337.1, WP_089835351.1, WP_089834321.1, WP_012788038.1, WP_089831141.1, WP_089829612.1, WP_089832112.1, WP_089834320.1, WP_089835951.1, WP_089829042.1

Subsystem: Lipopolysaccharide Biosynthesis / Recycling